# Cytoskeleton organisation > nuclear dynamics > nuclear shape determination

Organism: Utricularia gibba
Source: MapMan bin assignment (PLAZA 5.0)

Cytoskeleton organisation > nuclear dynamics > nuclear shape determination > lamin-like protein (CRWN) (4):
- unitig_899.g15128
- unitig_8.g3263
- unitig_22.g6546
- unitig_0.g494

Cytoskeleton organisation > nuclear dynamics > nuclear shape determination > CRWN-interacting protein (KAKU4) (2):
- unitig_747.g21903
- unitig_0.g2821

Cytoskeleton organisation > nuclear dynamics > nuclear shape determination > regulatory factor (NEAP) (3):
unitig_22.g5801, unitig_26.g8997, unitig_26.g8998

Cytoskeleton organisation > nuclear dynamics > nuclear shape determination > regulatory factor (SUN3/4/5) (3):
- unitig_748.g7409
- unitig_8.g4903
- unitig_578.g16115

Identifier: 20.4.3
Parent bin: Cytoskeleton organisation > nuclear dynamics
Child terms with annotated genes: Cytoskeleton organisation > nuclear dynamics > nuclear shape determination > lamin-like protein (CRWN) (4); Cytoskeleton organisation > nuclear dynamics > nuclear shape determination > CRWN-interacting protein (KAKU4) (2); Cytoskeleton organisation > nuclear dynamics > nuclear shape determination > regulatory factor (NEAP) (3); Cytoskeleton organisation > nuclear dynamics > nuclear shape determination > regulatory factor (SUN3/4/5) (3)
